Target: Myom2
Organism: Mus musculus (translated from human by orthology)
Identifier: Q14BI5

Regulation collected from pathway and interaction resources:
1. Ttn (Titin) acts on Myom2 [HPRD, Lit-BM-17, PhosphoPoint; PMID 7505783, 23414517]
2. Prkaca (cAMP-dependent protein kinase catalytic subunit alpha) inhibits Myom2 [PhosphoSite, SIGNOR, iPTMnet; PMID 9529381]
3. Signalling regulators without a cited paper, each activates Myom2: Fn1 [Wang]
4. Ar (Androgen receptor) regulates transcription of Myom2 [HTRIdb; PMID 20610535]
5. Foxp3 (Forkhead box protein P3) regulates transcription of Myom2 [HTRIdb; PMID 20554955]
6. Mef2c induces transcription of Myom2 [Pavlidis2021; PMID 17875930]
7. Phosphorylation at Ser76 by Prkaca [PhosphoSite, SIGNOR; PMID 9529381]